Purine nucleoside salvage in Maribacter luteus

Class: Purine metabolism. Proteins placed by automatic annotation (unreviewed entries).

Other members. Genes: GJ691_01005 (A0A6I2MFS8)
